# Protein translocation > nucleus > nucleocytoplasmic transport > nuclear pore complex (NPC) > cytoplasmic filaments

Organism: Dioscorea dumetorum
Source: MapMan bin assignment (PLAZA 5.0)

Protein translocation > nucleus > nucleocytoplasmic transport > nuclear pore complex (NPC) > cytoplasmic filaments > nucleoporin (NUP214) (1):
- DDU256G0440

Protein translocation > nucleus > nucleocytoplasmic transport > nuclear pore complex (NPC) > cytoplasmic filaments > nucleoporin (CG1) (2):
- DDU500G0272
- DDU757G0005

Identifier: 23.5.1.1.7
Parent bin: Protein translocation > nucleus > nucleocytoplasmic transport > nuclear pore complex (NPC)
Child terms with annotated genes: Protein translocation > nucleus > nucleocytoplasmic transport > nuclear pore complex (NPC) > cytoplasmic filaments > nucleoporin (NUP214) (1); Protein translocation > nucleus > nucleocytoplasmic transport > nuclear pore complex (NPC) > cytoplasmic filaments > nucleoporin (CG1) (2)
